Ullrich congenital muscular dystrophy 1B
Mus musculus, Rat Genome Database disease ontology annotations

An Ullrich congenital muscular dystrophy characterized by generalized muscle weakness and striking hypermobility of distal joints in conjunction with variable contractures of more proximal joints and normal intelligence that has material basis in homozygous, compound heterozygous, or heterozygous mutation in the COL6A2 gene on chromosome 21q22.

Identifier: DOID:0060942
Synonyms: UCMD1B
Parent terms: is a Ullrich congenital muscular dystrophy
Evidence codes: ISO sequence orthology

Genes annotated directly (1):
- Col6a2 (collagen, type VI, alpha 2): ISO from OMIM; ISO from ClinVar PMID:11381124
